Oxidative phosphorylation in Enterovirga rhinocerotis

Class: Energy metabolism. Proteins placed by automatic annotation (unreviewed entries).

Member: cytochrome-c oxidase (EC 7.1.1.9). Genes: EV668_1922 (A0A4R7C7L5), EV668_1348 (A0A4R7CAN3), EV668_2442 (A0A4V3DXS7)
  4 Fe(II)-[cytochrome c] + O2 + 8 H(+)(in) = 4 Fe(III)-[cytochrome c] + 2 H2O + 4 H(+)(out) [RHEA:11436]
Other members. Genes: EV668_1345 (A0A4R7C7F2)
